Organism: Methylacidiphilum infernorum V4, genome GCF_000019665.1 (Verrucomicrobiota); 8 of 12 orthologous groups of one pathway present.

- AtpA, FoF1-type ATP synthase, alpha subunit (COG0056; EC 7.1.2.2): MINF_RS03790 (WP_012463182.1, 496 aa), MINF_RS10605 (WP_012464755.1, 517 aa)
- AtpD, FoF1-type ATP synthase, beta subunit (COG0055; EC 7.1.2.2): MINF_RS03760 (WP_012463176.1, 484 aa), MINF_RS10615 (WP_012464757.1, 467 aa)
- AtpG, FoF1-type ATP synthase, gamma subunit (COG0224; EC 7.1.2.2): MINF_RS03795 (WP_012463183.1, 290 aa), MINF_RS10610 (WP_012464756.1, 293 aa)
- AtpH, FoF1-type ATP synthase, delta subunit (COG0712; EC 7.1.2.2): MINF_RS03785 (WP_079200413.1, 254 aa), MINF_RS10600 (WP_012464754.1, 131 aa)
- AtpC, FoF1-type ATP synthase, epsilon subunit (COG0355; EC 7.1.2.2): MINF_RS03765 (WP_012463177.1, 135 aa), MINF_RS10620 (WP_012464758.1, 145 aa)
- AtpB, FoF1-type ATP synthase, membrane subunit a (COG0356; EC 7.1.2.2): MINF_RS03775 (WP_012463179.1, 213 aa), MINF_RS10585 (WP_012464751.1, 285 aa)
- AtpF, FoF1-type ATP synthase, membrane subunit b or b' (COG0711; EC 7.1.2.2): MINF_RS03785 (WP_079200413.1, 254 aa), MINF_RS10595 (WP_048810391.1, 176 aa)
- AtpE, FoF1-type ATP synthase, membrane subunit c/Archaeal/vacuolar-type H+-ATPase, subunit K (COG0636; EC 7.1.2.2): MINF_RS03780 (WP_012463180.1, 88 aa)
Not found in this genome: AtpI (COG3312), AtpZ (COG5336), Atp1 (COG5756), AtpR (COG5757)

Pathway or system: FoF1-type ATP synthase.
